Organism: Dioscorea dumetorum
Source: MapMan bin assignment (PLAZA 5.0)

Genes assigned to this bin (3):
- DDU479G0107
- DDU509G0197
- DDU693G0447

MapMan bin: Vesicle trafficking > exocytic trafficking > Exocyst complex > component EXO84
Identifier: 22.5.1.8
Parent bin: Vesicle trafficking > exocytic trafficking > Exocyst complex
